# ABC transporters - Clavibacter michiganensis subsp. michiganensis
KEGG pathway cmi02010
Organism: Clavibacter michiganensis subsp. michiganensis (Prokaryotes > Bacteria > Actinomycetota > Clavibacter)
The steps and any description are KEGG's general ones. This genome's genes are matched to them by orthology.
Class: Environmental Information Processing > Membrane transport

## Interactions and regulation (reference wiring, genes placed by orthology)
  Orthophosphate is linked to the complex of pstB + pstA + pstC + pstS (relation type not given).
  Orthophosphoric monoester is linked to the complex of phnC/CMM_2192 [phnC] + phnE + phnD/CMM_2193 [phnD] (relation type not given).
  Alkanesulfonate is linked to the complex of CMM_1791 [ssuB] + CMM_1789 [ssuC] + CMM_1790 [ssuA] (relation type not given).
  Lipo-oligosaccharide is linked to CMM_0938 [nodI] (relation type not given).
  Hemine is linked to the complex of CMM_2737 [hrtA] + CMM_2738 [hrtB] (relation type not given).
  Fe3+ is linked to the complex of CMM_1313 [afuC] + CMM_1312 [afuB] + CMM_1314 [afuA] (relation type not given).
  Molybdate is linked to the complex of modC + modB + modA (relation type not given).
  L-Cystine is linked to the complex of CMM_2626 [tcyC] + CMM_2627 [tcyB] + CMM_2628 [tcyA] (relation type not given).
  L-Glutamate is linked to the complex of gluA + gluD + gluC + gluB (relation type not given).
  Lipoprotein is linked to CMM_0684 [lolD] (relation type not given).
  Maltose/Maltodextrin is linked to CMM_2485 [msmX] (relation type not given).
  Betaine/Choline/L-Proline is linked to the complex of proV/CMM_1701 [opuA] + proW/CMM_1702 [opuBD] + proX/CMM_1703 [opuC] (relation type not given).
  Galactose oligosaccharide/Cyclomaltodextrin/Maltodextrin is linked to CMM_2485 [msmX] (relation type not given).
  L-Valine/L-Leucine/L-Isoleucine is linked to the complex of livF + livG + livM + livH + livK (relation type not given).
  Melibiose/Raffinose/Isomaltotriose is linked to the complex of CMM_2485 [msmX] + CMM_0297 [msmF]/CMM_2782 [msmF] + CMM_0296 [msmE] (relation type not given).
  Mannitol/D-Sorbitol is linked to CMM_2485 [msmX] (relation type not given).
  D-Methionine is linked to the complex of CMM_2282 [metN] + CMM_2281 [metI] + CMM_2283 [metQ] (relation type not given).
  Sucrose/Maltose/alpha,alpha-Trehalose is linked to the complex of CMM_0866 [aglE] + CMM_2485 [msmX] + CMM_0867 [aglF] (relation type not given).
  Glutathione is linked to the complex of CMM_2183 [gsiD] + CMM_2184 [gsiC] (relation type not given).
  Cellobiose is linked to CMM_2485 [msmX] (relation type not given).
  alpha-1,5-L-Arabinobiose/alpha-1,5-L-Arabinotriose/alpha-1,5-L-Arabinotetraose is linked to CMM_2485 [msmX] (relation type not given).
  Chitobiose is linked to CMM_2485 [msmX] (relation type not given).
  Coelichelin/Fe-enterobactin is linked to the complex of fepB/fecB1/fecB2 + fepD/fecC1/fecC2 + fecE + fepG/fecD1/fecD2 (relation type not given).
  Fe(III)hydroxamate is linked to the complex of fhuD + fhuB + fhuC (relation type not given).
  D-Glucose/D-Mannose is linked to CMM_2485 [msmX] (relation type not given).
  Adenosine/Inosine/Uridine is linked to the complex of CMM_0979 [nupC] + CMM_0977 [nupA] + CMM_0978 [nupB] (relation type not given).
  D-Galactofuranose is linked to CMM_0423 [ytfQ] (relation type not given).
  Biotin is linked to the complex of CMM_1627 [bioN] + CMM_1626 [bioM] + CMM_1625 [bioY] (relation type not given).
  D-Fructose is linked to the complex of CMM_2844 [frcA] + CMM_2843 [frcC] + CMM_2842 [frcB] (relation type not given).
  Biotin is linked to the complex of CMM_1436 [ecfT] + CMM_1625 [bioY] (relation type not given).
  sn-Glycerol 3-phosphate is linked to the complex of CMM_2239 [ugpE] + CMM_2240 [ugpA] + CMM_2238 [ugpB] (relation type not given).

## Genes
  livG (CMM_2564): branched-chain amino acid transport system ATP-binding protein [K01995]
  livF (CMM_2565): branched-chain amino acid transport system ATP-binding protein [K01996]
  livH (CMM_2562): branched-chain amino acid transport system permease protein [K01997]
  livM (CMM_2563): branched-chain amino acid transport system permease protein [K01998]
  livK (CMM_2566): branched-chain amino acid transport system substrate-binding protein [K01999]
  CMM_1313: iron(III) transport system ATP-binding protein [K02010; EC 7.2.2.7]
  CMM_1312: iron(III) transport system permease protein [K02011]
  CMM_1314: iron(III) transport system substrate-binding protein [K02012]
  modC (CMM_2342): molybdate transport system ATP-binding protein [K02017; EC 7.3.2.5]
  modB (CMM_2343): molybdate transport system permease protein [K02018]
  modA (CMM_2344): molybdate transport system substrate-binding protein [K02020]
  pstB (CMM_2508): phosphate transport system ATP-binding protein [K02036; EC 7.3.2.1]
  pstC (CMM_2506): phosphate transport system permease protein [K02037]
  pstA (CMM_2507): phosphate transport system permease protein [K02038]
  pstS (CMM_2505): phosphate transport system substrate-binding protein [K02040]
  phnC (CMM_0368): phosphonate transport system ATP-binding protein [K02041; EC 7.3.2.2]
  CMM_2192: phosphonate transport system ATP-binding protein [K02041; EC 7.3.2.2]
  phnE (CMM_0369): putative phosphate/phosphonate ABC transporter,permease component [K02042]
  phnD (CMM_0367): phosphonate transport system substrate-binding protein [K02044]
  CMM_2193: phosphonate transport system substrate-binding protein [K02044]
  CMM_2282: D-methionine transport system ATP-binding protein [K02071]
  CMM_2281: D-methionine transport system permease protein [K02072]
  CMM_2283: D-methionine transport system substrate-binding protein [K02073]
  CMM_2628: L-cystine transport system substrate-binding protein [K02424]
  CMM_1625: biotin transport system substrate-specific component [K03523]
  CMM_2238: sn-glycerol 3-phosphate transport system substrate-binding protein [K05813]
  CMM_2240: sn-glycerol 3-phosphate transport system permease protein [K05814]
  CMM_2239: sn-glycerol 3-phosphate transport system permease protein [K05815]
  proX (CMM_1532): osmoprotectant transport system substrate-binding protein [K05845]
  CMM_1703: osmoprotectant transport system substrate-binding protein [K05845]
  proW (CMM_1530): putative proline/glycine/betaine/choline ABC transporter, permease component [K05846]
  CMM_1702: putative glycine/betaine/choline ABC transporter, permease [K05846]
  proV (CMM_1529): osmoprotectant transport system ATP-binding protein [K05847; EC 7.6.2.9]
  CMM_1701: osmoprotectant transport system ATP-binding protein [K05847; EC 7.6.2.9]
  CMM_0938: lipooligosaccharide transport system ATP-binding protein [K09695]
  CMM_0684: lipoprotein-releasing system ATP-binding protein [K09810; EC 7.6.2.-]
  ftsX (CMM_1310): cell division transport system permease protein [K09811]
  ftsE (CMM_1309): cell division transport system ATP-binding protein [K09812]
  CMM_2738: hemin transport system permease protein [K09813]
  CMM_2737: hemin transport system ATP-binding protein [K09814; EC 7.6.2.-]
  gluB (CMM_2006): glutamate transport system substrate-binding protein [K10005]
  gluC (CMM_2005): glutamate transport system permease protein [K10006]
  gluD (CMM_2004): glutamate transport system permease protein [K10007]
  gluA (CMM_2007): glutamate transport system ATP-binding protein [K10008; EC 7.4.2.1]
  CMM_2627: L-cystine transport system permease protein [K10009]
  CMM_2626: L-cystine transport system ATP-binding protein [K10010; EC 7.4.2.1]
  CMM_2485: multiple sugar transport system ATP-binding protein [K10112; EC 7.5.2.-]
  CMM_0296: putative sugar ABC transporter, substrate-binding protein [K10117]
  CMM_0297: putative sugar ABC transporter, permease component [K10118]
  CMM_2782: putative sugar ABC transporter, permease component [K10118]
  CMM_0866: alpha-glucoside transport system substrate-binding protein [K10232]
  CMM_0867: alpha-glucoside transport system permease protein [K10233]
  CMM_1243: putative sugar ABC transporter, substrate-binding protein [K10546]
  CMM_0881: putative sugar ABC transporter, permease component [K10547]
  CMM_1245: putative sugar ABC transporter, permease component [K10547]
  CMM_2842: fructose transport system substrate-binding protein [K10552]
  CMM_2843: fructose transport system permease protein [K10553]
  CMM_2844: fructose transport system ATP-binding protein [K10554]
  fhuC (CMM_0165): ferric hydroxamate transport system ATP-binding protein [K10829; EC 7.2.2.16]
  CMM_2184: glutathione transport system permease protein [K13890]
  CMM_2183: glutathione transport system permease protein [K13891]
  CMM_0325: ATP-binding cassette, subfamily B, bacterial IrtA/YbtP [K14698; EC 7.-.-.-]
  CMM_0324: ATP-binding cassette, subfamily B, bacterial IrtB/YbtQ [K14699; EC 7.-.-.-]
  CMM_1790: sulfonate transport system substrate-binding protein [K15553]
  CMM_1789: sulfonate transport system permease protein [K15554]
  CMM_1791: sulfonate transport system ATP-binding protein [K15555; EC 7.6.2.14]
  cydC (CMM_1544): ATP-binding cassette, subfamily C, bacterial CydC [K16012]
  cydD (CMM_1543): ATP-binding cassette, subfamily C, bacterial CydD [K16013]
  CMM_1627: biotin transport system permease protein [K16783]
  CMM_1626: biotin transport system ATP-binding protein [K16784; EC 7.6.2.-]
  CMM_1436: energy-coupling factor transport system permease protein [K16785]
  clvF (CMM_1964): lantibiotic transport system ATP-binding protein [K20459]
  clvG (CMM_1963): lantibiotic transport system permease protein [K20460]
  clvE (CMM_1962): lantibiotic transport system permease protein [K20461]
  fepD (CMM_0434): iron-siderophore transport system permease protein [K23186]
  fecC1 (CMM_2350): iron-siderophore transport system permease protein [K23186]
  fecC2 (CMM_2930): iron-siderophore transport system permease protein [K23186]
  fepG (CMM_0433): iron-siderophore transport system permease protein [K23187]
  fecD1 (CMM_2351): iron-siderophore transport system permease protein [K23187]
  fecD2 (CMM_2929): iron-siderophore transport system permease protein [K23187]
  fecE (CMM_2928): iron-siderophore transport system ATP-binding protein [K23188; EC 7.2.2.17, 7.2.2.-]
  fhuD (CMM_0166): ferric hydroxamate transport system substrate-binding protein [K23227]
  fhuB (CMM_0167): ferric hydroxamate transport system permease protein [K23228]
  CMM_0423: galactofuranose transport system substrate-binding protein [K23508]
  CMM_0978: general nucleoside transport system permease protein [K23535]
  CMM_0979: general nucleoside transport system permease protein [K23536]
  CMM_0977: general nucleoside transport system ATP-binding protein [K23537]
  fepB (CMM_0435): iron-siderophore transport system substrate-binding protein [K25286]
  fecB1 (CMM_2349): iron-siderophore transport system substrate-binding protein [K25286]
  fecB2 (CMM_2931): iron-siderophore transport system substrate-binding protein [K25286]
